One subsystem of 2763656.3 (emmamglass/ProbioticsAndWomensHealth), a genome-scale metabolic model of Guopingia tenuis: 56 reactions and 41 genes.
The model file names no subsystems; reactions are grouped by the subsystem or pathway that their identifiers have in BiGG, VMH, KEGG or MetaCyc, so a group may be only a fragment of its pathway.
Gene identifiers with a prefix, such as bhan:CGC63_07145, appear to be sequence matches in KEGG and can belong to other species.

reaction | equation | compartment | EC | gene rule | PMID
Cytidylate Kinase | CMP + ATP + H+ <=> CDP + ADP | cytosol | 2.7.4.14, 2.7.4.25 | bhan:CGC63_07145 or cmiu:B1H56_03830 | -
2'-Deoxycytidine diphosphate:oxidized-thioredoxin 2'-oxidoreductase | CDP + trdrd <=> H2O + dCDP + trdox | cytosol | 1.17.4.1 | oat:OAN307_c37770 or aev:EI546_10100 or sox:TM7x_00225 | -
Cytidylate Kinase | dCMP + ATP + H+ <=> dCDP + ADP | cytosol | 2.7.4.14, 2.7.4.25 | bhan:CGC63_07145 or cmiu:B1H56_03830 | -
dCTP:cytidine 5'-phosphotransferase | dCTP + Cytidine <=> CMP + H+ + dCDP | cytosol | 2.7.1.48 | cbe:Cbei_2856 or ial:IALB_0134 | -
dCTP:uridine 5'-phosphotransferase | Uridine + dCTP <=> H+ + UMP + dCDP | cytosol | 2.7.1.48 | cbe:Cbei_2856 or ial:IALB_0134 | -
Ump Kinase | UMP + ATP + H+ <=> UDP + ADP | cytosol | 2.7.4.14, 2.7.4.22, 2.7.4.4 | bhan:CGC63_07145 or cmiu:B1H56_03830 or cmiu:B1H56_04115 | -
Rxnqt-4150 | H2O + UMP => Uridine + Phosphate | cytosol | 3.1.3.5 | cpas:Clopa_3896 or tit:Thit_0306 or taf:THA_973 | -
ITP:uridine 5'-phosphotransferase | ITP + Uridine <=> H+ + IDP + UMP | cytosol | 2.7.1.48 | cbe:Cbei_2856 or ial:IALB_0134 | -
ITP:cytidine 5'-phosphotransferase | ITP + Cytidine <=> CMP + H+ + IDP | cytosol | 2.7.1.48 | cbe:Cbei_2856 or ial:IALB_0134 | -
dUTP:uridine 5'-phosphotransferase | Uridine + dUTP <=> H+ + UMP + dUDP | cytosol | 2.7.1.48 | cbe:Cbei_2856 or ial:IALB_0134 | -
dGTP:uridine 5'-phosphotransferase | dGTP + Uridine <=> H+ + UMP + dGDP | cytosol | 2.7.1.48 | cbe:Cbei_2856 or ial:IALB_0134 | -
GTP:uridine 5'-phosphotransferase | GTP + Uridine <=> GDP + H+ + UMP | cytosol | 2.7.1.48 | cbe:Cbei_2856 or ial:IALB_0134 | -
UTP:uridine 5'-phosphotransferase | UTP + Uridine <=> UDP + H+ + UMP | cytosol | 2.7.1.48 | cbe:Cbei_2856 or ial:IALB_0134 | -
dTTP:uridine 5'-phosphotransferase | Uridine + TTP <=> H+ + UMP + dTDP | cytosol | 2.7.1.48 | cbe:Cbei_2856 or ial:IALB_0134 | -
ATP:uridine 5'-phosphotransferase | ATP + Uridine <=> ADP + H+ + UMP | cytosol | 2.7.1.48 | cbe:Cbei_2856 or ial:IALB_0134 | -
dATP:uridine 5'-phosphotransferase | dATP + Uridine <=> H+ + UMP + dADP | cytosol | 2.7.1.48 | cbe:Cbei_2856 or ial:IALB_0134 | -
dATP:cytidine 5'-phosphotransferase | dATP + Cytidine <=> CMP + H+ + dADP | cytosol | 2.7.1.48 | cbe:Cbei_2856 or ial:IALB_0134 | -
Thymidylate Kinase | ATP + H+ + dTMP <=> dTDP + ADP | cytosol | 2.7.4.12, 2.7.4.13, 2.7.4.9 | cmiu:B1H56_05665 | -
dTTP:cytidine 5'-phosphotransferase | TTP + Cytidine <=> CMP + H+ + dTDP | cytosol | 2.7.1.48 | cbe:Cbei_2856 or ial:IALB_0134 | -
dGTP:cytidine 5'-phosphotransferase | dGTP + Cytidine <=> CMP + H+ + dGDP | cytosol | 2.7.1.48 | cbe:Cbei_2856 or ial:IALB_0134 | -
ATP:dUMP phosphotransferase | ATP + H+ + dUMP <=> dUDP + ADP | cytosol | 2.7.4.4, 2.7.4.9 | cmiu:B1H56_05665 | -
2'-Deoxyuridine 5'-diphosphate:oxidized-thioredoxin | UDP + trdrd <=> H2O + dUDP + trdox | cytosol | 1.17.4.1 | oat:OAN307_c37770 or aev:EI546_10100 or sox:TM7x_00225 | -
dUTP:cytidine 5'-phosphotransferase | dUTP + Cytidine <=> CMP + H+ + dUDP | cytosol | 2.7.1.48 | cbe:Cbei_2856 or ial:IALB_0134 | -
Thioredoxin Reductase (Nadph) | trdox + NADPH + H+ <=> trdrd + NADP | cytosol | 1.6.4.5, 1.8.1.9 | vbo:CKY39_19465 or git:C6V83_10585 or cthm:CFE_0265 | -
Cytidine Deaminase | H2O + H+ + Cytidine <=> NH3 + Uridine | cytosol | 3.5.4.5 | dau:Daud_2046 | -
ODCase | Orotidylic acid + H+ => CO2 + UMP | cytosol | 4.1.1.23 | cmiu:B1H56_04970 | -
OPRT | PPi + H+ + Orotidylic acid <=> PRPP + Orotate | cytosol | 2.4.2.10 | acou:A5CBH24_14940 or cmiu:B1H56_04950 | -
UMP diphosphorylase | Uracil + PRPP => PPi + H+ + UMP | cytosol | 2.4.2.9 | cazo:G3A45_10485 or clb:Clo1100_1674 | -
(S)-Dihydroorotate:Nad+ Oxidoreductase | S-Dihydroorotate + NAD <=> NADH + H+ + Orotate | cytosol | 1.3.1.14, 1.3.3.2 | tsu:Tresu_2513 or cmiu:B1H56_04955 or mol:YLM1_1425 | -
Dutp Pyrophosphatase | dUTP + H2O => dUMP + PPi + 2 H+ | cytosol | 3.6.1.19, 3.6.1.23 | cmiu:B1H56_10620 or ntr:B0W44_04475 or cst:CLOST_0588 or cmiu:B1H56_04930 | -
5'-Nucleotidase (Dump) | H2O + dUMP => Deoxyuridine + Phosphate | cytosol | 3.1.3.5 | cpas:Clopa_3896 or cthd:CDO33_16430 or tit:Thit_0306 or taf:THA_973 | -
Deoxycytidine aminohydrolase | H2O + H+ + Deoxycytidine <=> NH3 + Deoxyuridine | cytosol | 3.5.4.14, 3.5.4.5 | dau:Daud_2046 | -
5,10-Methylenetetrahydrofolate:dUMP C-methyltransferase | 5-10-Methylenetetrahydrofolate + dUMP => dTMP + Dihydrofolate | cytosol | 2.1.1.45 | cbol:CGC65_08335 | -
5'-nucleotidase (dTMP) | dTMP + H2O => Thymidine + Phosphate | cytosol | 3.1.3.35, 3.1.3.5 | cpas:Clopa_3896 or cthd:CDO33_16430 or tit:Thit_0306 or taf:THA_973 | -
Dcmp Aminohydrolase | H2O + H+ + dCMP <=> NH3 + dUMP | cytosol | 3.5.4.12 | cmiu:B1H56_04425 | -
5'-Nucleotidase (Dcmp) | H2O + dCMP => Deoxycytidine + Phosphate | cytosol | 3.1.3.-, 3.1.3.5 | cpas:Clopa_3896 or cthd:CDO33_16430 or tit:Thit_0306 or taf:THA_973 | -
Cytidine-5'-Monophosphate Phosphohydrolase | H2O + CMP => Cytidine + Phosphate | cytosol | 3.1.3.5, 3.1.3.91 | cpas:Clopa_3896 or tit:Thit_0306 or taf:THA_973 | -
UTP:cytidine 5'-phosphotransferase | UTP + Cytidine <=> UDP + CMP + H+ | cytosol | 2.7.1.48 | cbe:Cbei_2856 or ial:IALB_0134 | -
ATP:cytidine 5'-phosphotransferase | ATP + Cytidine <=> ADP + CMP + H+ | cytosol | 2.7.1.-, 2.7.1.213, 2.7.1.48 | cbe:Cbei_2856 or ial:IALB_0134 | -
GTP:cytidine 5'-phosphotransferase | GTP + Cytidine <=> GDP + CMP + H+ | cytosol | 2.7.1.-, 2.7.1.48 | cbe:Cbei_2856 or ial:IALB_0134 | -
Uridine triphosphate pyrophosphohydrolase | UTP + H2O => PPi + 2 H+ + UMP | cytosol | 3.6.1.19, 3.6.1.8 | amu:Amuc_0571 | -
Udpglucose Pyrophosphohydrolase | H2O + UDP-glucose => 2 H+ + Glucose-1-phosphate + UMP | cytosol | 3.6.1.45, 3.6.1.8, 3.6.1.9 | amu:Amuc_0571 | -
2',3'-Cyclic UMP 3'-nucleotidohydrolase | 2',3'-Cyclic UMP + H2O <=> 3'-UMP + H+ | cytosol | 3.1.4.16 | tit:Thit_0306 | -
3'-nucleotidase (3'-UMP) | H2O + 3'-UMP => Phosphate + Uridine | cytosol | 3.1.3.6 | tit:Thit_0306 | -
2',3'-Cyclic CMP 3'-nucleotidohydrolase | 2',3'-Cyclic CMP + H2O <=> 3'-CMP + H+ | cytosol | 3.1.4.16 | tit:Thit_0306 | -
3'-nucleotidase (3'-cMP) | H2O + 3'-CMP => Phosphate + Cytidine | cytosol | 3.1.3.6 | tit:Thit_0306 | -
CARBPSYN-RXN | H2O + 2 ATP + L-Glutamine + H2CO3 => 2 ADP + Phosphate + L-Glutamate + 2 H+ + Carbamoylphosphate | cytosol | 6.3.5.5 | cmiu:B1H56_04965 or mas:Mahau_1421 or haxi:HAALTHF_04080n | -
ASPCARBTRANS-RXN | L-Aspartate + Carbamoylphosphate => N-Carbamoyl-L-aspartate + Phosphate + H+ | cytosol | 2.1.3.2 | cce:Ccel_0612 | -
Dihydroorotase | H+ + N-Carbamoyl-L-aspartate <=> H2O + S-Dihydroorotate | cytosol | 3.5.2.3 | gur:Gura_1857 | -
Beta-ureidopropionase | 3-Ureidopropanoate + H2O + 2 H+ => CO2 + NH3 + beta-Alanine | cytosol | 3.5.1.6 | rbn:RBXJA2T_00395 | -
3-Ureidoisobutyrate amidohydrolase | 3-Ureidoisobutyrate + H2O + 2 H+ => CO2 + NH3 + L-3-Amino-isobutyrate | cytosol | 3.5.1.6 | rbn:RBXJA2T_00395 | -
CTP synthase | H2O + ATP + L-Glutamine + UTP => ADP + Phosphate + L-Glutamate + CTP + 2 H+ | cytosol | 6.3.4.2 | hhm:BN341_18130 or toc:Toce_2181 | -
Ctp Diphosphohydrolase (Diphosphate-Forming) | CTP + H2O => PPi + CMP + 2 H+ | cytosol | 3.6.1.-, 3.6.1.65, 3.6.1.8 | amu:Amuc_0571 | -
Utp:Ammonia Ligase (Adp-Forming) | ATP + NH3 + UTP => ADP + Phosphate + CTP + 2 H+ | cytosol | 6.3.4.2 | hhm:BN341_18130 or toc:Toce_2181 | -
5-Methylcytosine aminohydrolase | 5-Methylcytosine + H2O + H+ <=> Thymine + NH3 | cytosol | 3.5.4.1 | loki:Lokiarch_40350 | -
Cytosine aminohydrolase | Cytosine + H2O + H+ => NH3 + Uracil | cytosol | 3.5.4.1 | loki:Lokiarch_40350 | -

Subsystem: Pyrimidine metabolism